A KEGG organism pathway
Organism: Nakaseomyces glabratus (Eukaryotes > Fungi > Ascomycetes > Saccharomycetes)
Genes are placed on KEGG's reference pathway by orthology. The organism may not use every step.

## Interactions and regulation (reference wiring, genes placed by orthology)
GVI51_J07645 binds GVI51_M11143.

## Genes
GVI51_J07645 (2889906): uncharacterized protein [K10866; EC 3.6.-.-]
GVI51_M11143 (2891397): uncharacterized protein [K10865]
GVI51_A02629 (2886298): uncharacterized protein [K10868]
GVI51_H04433 (2888643): uncharacterized protein [K04728; EC 2.7.11.1]
GVI51_A02519 (2886379): uncharacterized protein [K10881]
GVI51_K10021 (2890112): uncharacterized protein [K10957]
GVI51_M10373 (2891362): uncharacterized protein [K10958]
RFA1 (2888281): RFA1 [K07466]
GVI51_M03905 (2891529): uncharacterized protein [K10739]
GVI51_I05313 (2889271): uncharacterized protein [K04482]
GVI51_G07205 (2888225): uncharacterized protein [K10873]
GVI51_D00803 (2887211): uncharacterized protein [K10959]
GVI51_I03949 (2889074): uncharacterized protein [K10875; EC 5.6.2.-]
GVI51_M01859 (2891756): uncharacterized protein [K10877; EC 5.6.2.-]
GVI51_L07227 (2890985): uncharacterized protein [K02327; EC 2.7.7.7]
GVI51_B03619 (2886563): uncharacterized protein [K02328]
GVI51_I02981 (2889171): uncharacterized protein [K03504]
GVI51_H00561 (2888558): uncharacterized protein [K10901; EC 5.6.2.4]
GVI51_L00187 (2891112): uncharacterized protein [K10901; EC 5.6.2.4]
GVI51_G08349 (2888121): uncharacterized protein [K03165; EC 5.6.2.1]
GVI51_A03091 (2886325): uncharacterized protein [K08991; EC 3.1.22.-]

The pathway described above: Homologous recombination - Nakaseomyces glabratus
KEGG pathway cgr03440
Class: Genetic Information Processing > Replication and repair
